Pathway: Pentose phosphate pathway - Achromobacter xylosoxidans A8
KEGG pathway axy00030
Organism: Achromobacter xylosoxidans A8 (Prokaryotes > Bacteria > Betaproteobacteria > Achromobacter)
Genes are placed on KEGG's reference pathway by orthology. The organism may not use every step.
Class: Metabolism > Carbohydrate metabolism

## Pentose phosphate pathway, non-oxidative phase, fructose-6P => ribose-5P (module M00007, complete in this genome)
1) D-Fructose 6-phosphate + D-Glyceraldehyde 3-phosphate <=> D-Erythrose 4-phosphate + D-Xylulose 5-phosphate (R01067, EC 2.2.1.1). Catalysed by transketolase: AXYL_04857, tkt1 (AXYL_04858), tkt2 (AXYL_05117), AXYL_06312, tkt3 (AXYL_06313).
2) D-Erythrose 4-phosphate + D-Fructose 6-phosphate <=> Sedoheptulose 7-phosphate + D-Glyceraldehyde 3-phosphate. Sedoheptulose 7-phosphate + D-Glyceraldehyde 3-phosphate <=> D-Erythrose 4-phosphate + D-Fructose 6-phosphate (R08575, EC 2.2.1.2). Catalysed by transaldolase: tal (AXYL_04994).
3) Sedoheptulose 7-phosphate + D-Glyceraldehyde 3-phosphate <=> D-Ribose 5-phosphate + D-Xylulose 5-phosphate (R01641, EC 2.2.1.1). Catalysed by transketolase: AXYL_04857, tkt1, tkt2, AXYL_06312, tkt3.
4) D-Xylulose 5-phosphate <=> D-Ribulose 5-phosphate. D-Ribulose 5-phosphate <=> D-Xylulose 5-phosphate (R01529, EC 5.1.3.1). Catalysed by ribulose-phosphate 3-epimerase: rpe (AXYL_00342).
5) D-Ribulose 5-phosphate <=> D-Ribose 5-phosphate. D-Ribose 5-phosphate <=> D-Ribulose 5-phosphate (R01056, EC 5.3.1.6). Catalysed by ribose 5-phosphate isomerase A: rpiA (AXYL_02001); ribose 5-phosphate isomerase B: rpiB (AXYL_01348).

## Pentose phosphate pathway (Pentose phosphate cycle) (module M00004, partly present)
1) beta-D-Glucose 6-phosphate => D-Glucono-1,5-lactone 6-phosphate. Reaction R02736 or R10907. No gene is listed for this step.
2) D-Glucono-1,5-lactone 6-phosphate => 6-Phospho-D-gluconate. D-Glucono-1,5-lactone 6-phosphate + H2O <=> 6-Phospho-D-gluconate (R02035, EC 3.1.1.31). Catalysed by 6-phosphogluconolactonase: AXYL_01810.
3) 6-Phospho-D-gluconate => D-Ribulose 5-phosphate. Reaction R01528 or R10221. No gene is listed for this step.
4) D-Ribulose 5-phosphate <=> D-Xylulose 5-phosphate. Reaction R01529 (rpe), as in step 4 of module M00007.
5) From the product of step 3: D-Ribulose 5-phosphate <=> D-Ribose 5-phosphate. Reaction R01056 (rpiA, rpiB), as in step 5 of module M00007.
6) D-Ribose 5-phosphate + D-Xylulose 5-phosphate <=> Sedoheptulose 7-phosphate + D-Glyceraldehyde 3-phosphate. Reaction R01641 (AXYL_04857, tkt1, tkt2, AXYL_06312, tkt3), as in step 3 of module M00007.
7) Sedoheptulose 7-phosphate + D-Glyceraldehyde 3-phosphate <=> D-Erythrose 4-phosphate + D-Fructose 6-phosphate. Reaction R08575 (tal), as in step 2 of module M00007.
8) D-Erythrose 4-phosphate + D-Xylulose 5-phosphate <=> D-Fructose 6-phosphate + D-Glyceraldehyde 3-phosphate. Reaction R01067 (AXYL_04857, tkt1, tkt2, AXYL_06312, tkt3), as in step 1 of module M00007.
9) D-Fructose 6-phosphate <=> alpha-D-Glucose 6-phosphate. alpha-D-Glucose 6-phosphate <=> D-Fructose 6-phosphate (R13199, EC 5.3.1.9). Catalysed by glucose-6-phosphate isomerase: AXYL_04475, AXYL_05608.
10) alpha-D-Glucose 6-phosphate <=> beta-D-Glucose 6-phosphate (R02739, EC 5.3.1.9). Catalysed by glucose-6-phosphate isomerase: AXYL_04475, AXYL_05608.

## Further reactions
* D-Fructose 1,6-bisphosphate <=> D-Glyceraldehyde 3-phosphate. D-Fructose 1,6-bisphosphate <=> Glycerone phosphate + D-Glyceraldehyde 3-phosphate (R01068, EC 4.1.2.13). Catalysed by fructose-bisphosphate aldolase, class II: fba (AXYL_05066).
* 2-Dehydro-3-deoxy-6-phospho-D-gluconate <=> D-Glyceraldehyde 3-phosphate + Pyruvate (R05605, EC 4.1.2.14). Catalysed by 2-dehydro-3-deoxyphosphogluconate aldolase / (4S)-4-hydroxy-2-oxoglutarate aldolase: AXYL_00945.
* D-Ribose 5-phosphate <=> 5-Phospho-alpha-D-ribose 1-diphosphate. ATP + D-Ribose 5-phosphate <=> AMP + 5-Phospho-alpha-D-ribose 1-diphosphate (R01049, EC 2.7.6.1). Catalysed by ribose-phosphate pyrophosphokinase: prs (AXYL_05587).
* 2-Dehydro-3-deoxy-D-gluconate => 2-Dehydro-3-deoxy-6-phospho-D-gluconate. ATP + 2-Dehydro-3-deoxy-D-gluconate <=> ADP + 2-Dehydro-3-deoxy-6-phospho-D-gluconate (R01541, EC 2.7.1.45). Catalysed by 2-dehydro-3-deoxygluconokinase: AXYL_00946.
* D-Fructose 1,6-bisphosphate => D-Fructose 6-phosphate. D-Fructose 1,6-bisphosphate + H2O <=> D-Fructose 6-phosphate + Orthophosphate (R00762, EC 3.1.3.11). Catalysed by fructose-1,6-bisphosphatase I: fbp (AXYL_01904).
* alpha-D-Glucose 6-phosphate <=> beta-D-Fructose 6-phosphate (R02740, EC 5.3.1.9). Catalysed by glucose-6-phosphate isomerase: AXYL_04475, AXYL_05608.
* D-Gluconic acid => 2-Keto-D-gluconic acid. D-Gluconic acid + FAD <=> 2-Keto-D-gluconic acid + FADH2 (R01741, EC 1.1.99.3). Catalysed by gluconate 2-dehydrogenase alpha chain: AXYL_03688; gluconate 2-dehydrogenase gamma chain: AXYL_03689; gluconate 2-dehydrogenase (acceptor) , cytochrome c subunit: AXYL_03687, adhB (AXYL_05681).
* D-Glucono-1,5-lactone => D-Gluconic acid. D-Glucono-1,5-lactone + H2O <=> D-Gluconic acid (R01519, EC 3.1.1.17). Catalysed by gluconolactonase: AXYL_02287, AXYL_04712.
* alpha-D-Ribose 1-phosphate <=> D-Ribose 5-phosphate (R01057, EC 5.4.2.2). Catalysed by phosphomannomutase / phosphoglucomutase: algC (AXYL_04476), AXYL_05607.
* beta-D-Glucose <=> D-Glucono-1,5-lactone. beta-D-Glucose + NAD+ <=> D-Glucono-1,5-lactone + NADH + H+ (R01520, EC 1.1.1.47). Catalysed by glucose 1-dehydrogenase: AXYL_02533, AXYL_03471.
* beta-D-Glucose <=> D-Glucono-1,5-lactone. beta-D-Glucose + NADP+ <=> D-Glucono-1,5-lactone + NADPH + H+ (R01521, EC 1.1.1.47). Catalysed by glucose 1-dehydrogenase: AXYL_02533, AXYL_03471.
* D-Ribose 1,5-bisphosphate => 5-Phospho-alpha-D-ribose 1-diphosphate. D-Ribose 1,5-bisphosphate + ATP <=> 5-Phospho-alpha-D-ribose 1-diphosphate + ADP (R06836, EC 2.7.4.23). Catalysed by ribose 1,5-bisphosphokinase: phnN (AXYL_05082).

## Modules complete in this genome
* PRPP biosynthesis, ribose-5P => PRPP (M00005)
* Pentose phosphate pathway, non-oxidative phase, fructose-6P => ribose-5P (M00007)
